GnRH secretion - Suncus etruscus (white-toothed pygmy shrew)
KEGG pathway setr04929
Organism: Suncus etruscus (white-toothed pygmy shrew) (Eukaryotes > Animals > Mammals > Eulipotyphla)
Genes are placed on KEGG's reference pathway by orthology. The organism may not use every step.
Class: Organismal Systems > Endocrine system

## Interactions and regulation (reference wiring, genes placed by orthology)
* Key: -> activation, -| inhibition, => induced expression, =| repressed expression, --- binding, -+- dissociation, ..> indirect effect, -/- lost interaction, ... state change.
* CACNA1G/CACNA1H/CACNA1I is linked to TRPC1/TRPC4/TRPC5 (relation type not given)
* GABBR1/GABBR2 is linked to KCNJ11 group (KCNJ11, KCNJ3, KCNJ6, KCNJ9, KCNJ5) (relation type not given)
* Estradiol-17beta is linked to KISS1 (relation type not given)
* KISS1 is linked to KISS1R (relation type not given)
* KISS1R is linked to GNA11/126003511 [GNAQ], PIK3R1 group (PIK3R1, PIK3R3, PIK3R2, PIK3CD, PIK3CB, PIK3CA) and ARRB2/ARRB1 (relation type not given)
* GNA11/126003511 [GNAQ] is linked to PLCB1 group (PLCB1, PLCB3, PLCB4, PLCB2) (relation type not given)
* PLCB1 group is linked to Diacylglycerol and D-myo-Inositol 1,4,5-trisphosphate (relation type not given)
* Diacylglycerol is linked to PRKCA/PRKCB/PRKCG, TRPC1/TRPC4/TRPC5 and KCNJ11 group (relation type not given)
* PRKCA/PRKCB/PRKCG is linked to HRAS/KRAS/NRAS and KCNN1 group (KCNN1, KCNN2, KCNN3, KCNN4) (relation type not given)
* HRAS/KRAS/NRAS is linked to RAF1 (relation type not given)
* RAF1 is linked to MAP2K1/MAP2K2 (relation type not given)
* MAP2K1/MAP2K2 is linked to MAPK3/MAPK1 (relation type not given)
* MAPK3/MAPK1 is linked to GNRH1/126017487 [GNRH] (relation type not given)
* D-myo-Inositol 1,4,5-trisphosphate is linked to ITPR1/ITPR2/ITPR3 (relation type not given)
* ITPR1/ITPR2/ITPR3 is linked to Calcium cation (relation type not given)
* Calcium cation is linked to PRKCA/PRKCB/PRKCG (relation type not given)
* ARRB2/ARRB1 is linked to MAPK3/MAPK1 (relation type not given)
* PIK3R1 group is linked to AKT3/AKT2/AKT1 (relation type not given)
* AKT3/AKT2/AKT1 is linked to GNRH1/126017487 [GNRH] (relation type not given)
* Testosterone is linked to KISS1 (relation type not given)
* Estradiol-17beta is linked to ESR2 (relation type not given)
* ESR2 is linked to CACNA1G, CACNA1H and CACNA1I (relation type not given)

## Genes
* PIK3CD (126011501): phosphatidylinositol 4,5-bisphosphate 3-kinase catalytic subunit delta isoform [K00922; EC 2.7.1.153]
* PIK3CB (126012035): phosphatidylinositol 4,5-bisphosphate 3-kinase catalytic subunit beta isoform [K00922; EC 2.7.1.153]
* PIK3CA (126012036): phosphatidylinositol 4,5-bisphosphate 3-kinase catalytic subunit alpha isoform [K00922; EC 2.7.1.153]
* PIK3R1 (126001552): LOW QUALITY PROTEIN: phosphatidylinositol 3-kinase regulatory subunit alpha [K02649]
* PIK3R3 (126011086): phosphatidylinositol 3-kinase regulatory subunit gamma isoform X1 [K02649]
* PIK3R2 (126030200): phosphatidylinositol 3-kinase regulatory subunit beta [K02649]
* PRKCA (126017297): protein kinase C alpha type [K02677; EC 2.7.11.13]
* HRAS (126019084): GTPase HRas [K02833]
* RAF1 (125998044): RAF proto-oncogene serine/threonine-protein kinase isoform X1 [K04366; EC 2.7.11.1]
* MAP2K1 (126021920): dual specificity mitogen-activated protein kinase kinase 1 [K04368; EC 2.7.12.2]
* MAP2K2 (126029670): dual specificity mitogen-activated protein kinase kinase 2 [K04369; EC 2.7.12.2]
* MAPK3 (126029893): mitogen-activated protein kinase 3 [K04371; EC 2.7.11.24]
* MAPK1 (126033704): mitogen-activated protein kinase 1 [K04371; EC 2.7.11.24]
* ARRB2 (126011248): beta-arrestin-2 isoform X1 [K04439]
* ARRB1 (126018158): beta-arrestin-1 isoform X1 [K04439]
* AKT3 (126013417): RAC-gamma serine/threonine-protein kinase isoform X1 [K04456; EC 2.7.11.1]
* AKT2 (126028133): RAC-beta serine/threonine-protein kinase [K04456; EC 2.7.11.1]
* AKT1 (126033346): RAC-alpha serine/threonine-protein kinase [K04456; EC 2.7.11.1]
* GABBR1 (125996385): gamma-aminobutyric acid type B receptor subunit 1 [K04615]
* GABBR2 (126023323): gamma-aminobutyric acid type B receptor subunit 2 [K04615]
* 126003511: guanine nucleotide-binding protein G(q) subunit alpha [K04634]
* GNA11 (126030452): guanine nucleotide-binding protein subunit alpha-11 [K04635]
* CACNA1C (126022196): voltage-dependent L-type calcium channel subunit alpha-1C [K04850]
* CACNA1D (126013230): LOW QUALITY PROTEIN: voltage-dependent L-type calcium channel subunit alpha-1D [K04851]
* CACNA1F (125999147): LOW QUALITY PROTEIN: voltage-dependent L-type calcium channel subunit alpha-1F [K04853]
* CACNA1G (126008536): voltage-dependent T-type calcium channel subunit alpha-1G isoform X1 [K04854]
* CACNA1H (126000814): voltage-dependent T-type calcium channel subunit alpha-1H [K04855]
* CACNA1I (126006357): LOW QUALITY PROTEIN: voltage-dependent T-type calcium channel subunit alpha-1I [K04856]
* CACNA1S (126004344): voltage-dependent L-type calcium channel subunit alpha-1S [K04857]
* KCNN1 (126029480): small conductance calcium-activated potassium channel protein 1 [K04942]
* KCNN2 (126027843): small conductance calcium-activated potassium channel protein 2 isoform X1 [K04943]
* KCNN3 (126020703): small conductance calcium-activated potassium channel protein 3 [K04944]
* KCNN4 (126028239): intermediate conductance calcium-activated potassium channel protein 4 [K04945]
* HCN1 (126001161): potassium/sodium hyperpolarization-activated cyclic nucleotide-gated channel 1 [K04954]
* HCN2 (126030522): LOW QUALITY PROTEIN: potassium/sodium hyperpolarization-activated cyclic nucleotide-gated channel 2 [K04955]
* HCN3 (126020700): potassium/sodium hyperpolarization-activated cyclic nucleotide-gated channel 3 [K04956]
* ITPR1 (125998103): inositol 1,4,5-trisphosphate receptor type 1 isoform X1 [K04958]
* ITPR2 (126022840): LOW QUALITY PROTEIN: inositol 1,4,5-trisphosphate receptor type 2 [K04959]
* ITPR3 (125996360): inositol 1,4,5-trisphosphate receptor type 3 [K04960]
* TRPC1 (126026189): short transient receptor potential channel 1 isoform X1 [K04964]
* TRPC4 (126016317): short transient receptor potential channel 4 [K04967]
* TRPC5 (125999497): short transient receptor potential channel 5 [K04968]
* KCNJ3 (126008767): G protein-activated inward rectifier potassium channel 1 [K04997]
* KCNJ5 (126015697): G protein-activated inward rectifier potassium channel 4 [K04999]
* KCNJ6 (126025599): G protein-activated inward rectifier potassium channel 2 [K05000]
* KCNJ9 (126013957): G protein-activated inward rectifier potassium channel 3 [K05002]
* KCNJ11 (126018934): ATP-sensitive inward rectifier potassium channel 11 [K05004]
* GNRH1 (126004396): progonadoliberin-1 [K05252]
* 126017487: progonadoliberin-2 isoform X1 [K05252]
* PLCB1 (126017277): 1-phosphatidylinositol 4,5-bisphosphate phosphodiesterase beta-1 isoform X1 [K05858; EC 3.1.4.11]
* PLCB3 (126017588): 1-phosphatidylinositol 4,5-bisphosphate phosphodiesterase beta-3 [K05858; EC 3.1.4.11]
* PLCB4 (126018105): 1-phosphatidylinositol 4,5-bisphosphate phosphodiesterase beta-4 isoform X1 [K05858; EC 3.1.4.11]
* PLCB2 (126024570): 1-phosphatidylinositol 4,5-bisphosphate phosphodiesterase beta-2 [K05858; EC 3.1.4.11]
* SPP1 (126032076): osteopontin [K06250]
* KRAS (126022823): GTPase KRas isoform X1 [K07827]
* NRAS (125997372): GTPase NRas [K07828]
* KISS1R (126030815): kiSS-1 receptor [K08374]
* 126028616: lutropin subunit beta-like [K08521]
* CGA (126006779): glycoprotein hormones alpha chain [K08522]
* ESR2 (126003940): estrogen receptor beta [K08551]
* PRKCB (126030861): protein kinase C beta type isoform X1 [K19662; EC 2.7.11.13]
* PRKCG (126027978): protein kinase C gamma type [K19663; EC 2.7.11.13]
* KISS1 (126004226): metastasis-suppressor KiSS-1 [K23140]
